Organism: Devosia soli. Proteins placed by automatic annotation (unreviewed entries).

Member: preQ1 synthase (EC 1.7.1.13). Genes: queF (GGR20_000969, A0A7W6IKH9)
  7-aminomethyl-7-carbaguanine + 2 NADP(+) = 7-cyano-7-carbaguanine + 2 NADPH + 3 H(+) [RHEA:13409]
Member: tRNA-guanosine(34) preQ1 transglycosylase (EC 2.4.2.29). Genes: tgt (GGR20_000041, A0A7W6IIW2)
  7-aminomethyl-7-carbaguanine + guanosine(34) in tRNA = 7-aminomethyl-7-carbaguanosine(34) in tRNA + guanine [RHEA:24104]
Member: S-adenosylmethionine:tRNA ribosyltransferase-isomerase (EC 2.4.99.17). Genes: queA (GGR20_000039, A0A7W6IK03)
  7-aminomethyl-7-carbaguanosine(34) in tRNA + S-adenosyl-L-methionine = epoxyqueuosine(34) in tRNA + adenine + L-methionine + 2 H(+) [RHEA:32155]
Member: epoxyqueuosine reductase (EC 1.17.99.6). Genes: queG (GGR20_001874, A0A7W6IM99)
  epoxyqueuosine(34) in tRNA + AH2 = queuosine(34) in tRNA + A + H2O [RHEA:32159]

Pathway: tRNA-queuosine biosynthesis (trna modification) in Devosia soli.
